Glycerol degradation via glycerol kinase pathway in Hymenobacter perfusus

Class: Polyol metabolism. Proteins placed by automatic annotation (unreviewed entries).

Sub-pathway: sn-glycerol 3-phosphate from glycerol
Step 1 of 1: glycerol kinase (EC 2.7.1.30). Genes: glpK (EI293_05080, A0A428KJH3)
  glycerol + ATP = sn-glycerol 3-phosphate + ADP + H(+) [RHEA:21644]
